Organism: Cytobacillus firmus. Proteins placed by automatic annotation (unreviewed entries).

Sub-pathway: dimethylallyl diphosphate from (2E)-4-hydroxy-3-methylbutenyl diphosphate
Step 1 of 1: 4-hydroxy-3-methylbut-2-enyl diphosphate reductase (EC 1.17.7.4). Genes: ispH (DFO70_105363, A0A366JYS1)
  dimethylallyl diphosphate + 2 oxidized [2Fe-2S]-[ferredoxin] + H2O = (2E)-4-hydroxy-3-methylbut-2-enyl diphosphate + 2 reduced [2Fe-2S]-[ferredoxin] + 2 H(+) [RHEA:24825]
  isopentenyl diphosphate + 2 oxidized [2Fe-2S]-[ferredoxin] + H2O = (2E)-4-hydroxy-3-methylbut-2-enyl diphosphate + 2 reduced [2Fe-2S]-[ferredoxin] + 2 H(+) [RHEA:24488]

Pathway: dimethylallyl diphosphate biosynthesis (isoprenoid biosynthesis) in Cytobacillus firmus.
